# PTHLH
Organism: Sus scrofa

Receptors in cell-cell communication lists:
1. PTH1R (Parathyroid hormone/parathyroid hormone-related peptide receptor): listed by ConnectomeDB2025; inferred from the human pair; PMID 8702701, 9108031
2. PTH2R: listed by ConnectomeDB2025; inferred from the human pair; PMID 8702701